Organism: Petrotoga mexicana DSM 14811. Proteins placed by automatic annotation (unreviewed entries).

Sub-pathway: D-glyceraldehyde 3-phosphate and beta-D-fructose 6-phosphate from D-ribose 5-phosphate and D-xylulose 5-phosphate (non-oxidative stage)
Step 2 of 3: transaldolase (EC 2.2.1.2). Genes: tal (X927_09060, A0A2K1P6D9)
  D-sedoheptulose 7-phosphate + D-glyceraldehyde 3-phosphate = D-erythrose 4-phosphate + beta-D-fructose 6-phosphate [RHEA:17053]

Sub-pathway: D-ribulose 5-phosphate from D-glucose 6-phosphate (oxidative stage)
Step 1 of 3: glucose-6-phosphate dehydrogenase (NADP(+)) (EC 1.1.1.49); glucose-6-phosphate dehydrogenase [NAD(P)(+)] (EC 1.1.1.363). Genes: zwf (X927_08890, A0A2K1P649)
  D-glucose 6-phosphate + NADP(+) = 6-phospho-D-glucono-1,5-lactone + NADPH + H(+) [RHEA:15841]
Step 2 of 3: 6-phosphogluconolactonase (EC 3.1.1.31). Genes: pgl (X927_08895, A0A2K1P644)
  6-phospho-D-glucono-1,5-lactone + H2O = 6-phospho-D-gluconate + H(+) [RHEA:12556]
Step 3 of 3: phosphogluconate dehydrogenase (NADP(+)-dependent, decarboxylating) (EC 1.1.1.44). Genes: X927_06820 (A0A2K1P7U6)
  6-phospho-D-gluconate + NADP(+) = D-ribulose 5-phosphate + CO2 + NADPH [RHEA:10116]

Pathway: pentose phosphate pathway (carbohydrate degradation) in Petrotoga mexicana DSM 14811.
